Path2Models BMID000000140520: Stilbenoid, diarylheptanoid and gingerol biosynthesis
Organism: Medicago truncatula
7 reactions and 5 genes.
The model assigns no subsystems; reactions are grouped by the KEGG pathway of their KEGG reaction, so a group may be only a fragment of its pathway. Arrows are two-way because the pipeline did not curate directions.

1. S-Adenosyl-L-methionine:caffeoyl-CoA 3-O-methyltransferase, EC 2.1.1.104
   H(+) + S-adenosyl-L-homocysteine + feruloyl-CoA <-> S-adenosyl-L-methionine + caffeoyl-CoA  (intracellular)
   Genes: MTR_4g085590

2. Caffeoyl-CoA:quinate O-(3,4-dihydroxycinnamoyl)transferase, EC 2.3.1.133, 2.3.1.99, 3.1.2.-
   CoA + chlorogenate <-> caffeoyl-CoA + (-)-quinate  (intracellular)
   Genes: MTR_080s0019

3. 5-O-caffeoylshikimic acid:shikimate hydroxycinnamoyltransferase, EC 2.3.1.133, 3.1.2.-
   CoA + caffeoylshikimate <-> caffeoyl-CoA + shikimate  (intracellular)
   Genes: MTR_080s0019

4. 4-Coumaroyl-CoA:shikimate O-(hydroxycinnamoyl)transferase, EC 2.3.1.133
   CoA + 4-coumaroylshikimate <-> 4-coumaroyl-CoA + shikimate  (intracellular)
   Genes: MTR_080s0019

5. p-coumaroyl-CoA:quinate hydroxycinnamoyltransferase, EC 2.3.1.133
   CoA + trans-5-O-(4-coumaroyl)-D-quinate <-> 4-coumaroyl-CoA + (-)-quinate  (intracellular)
   Genes: MTR_080s0019

6. trans-cinnamate,NADPH:oxygen oxidoreductase (4-hydroxylating), EC 1.14.13.11
   H2O + 4-coumaroyl-CoA + NADP(+) <-> H(+) + dioxygen + NADPH + (E)-cinnamoyl-CoA(4-)  (intracellular)
   Genes: MTR_085s0008 or MTR_5g075450

7. R04257, EC 1.14.-.-
   piceatannol <-> trans-resveratrol  (intracellular)
   Genes: MTR_4g131830